unsaturated, even numbered fatty acid beta-oxidation in Heterosigma akashiwo
Subsystem of 16bestgem Heterosigma akashiwo, a genome-scale metabolic model of Heterosigma akashiwo. It holds 3 reactions and 21 genes.

reaction | equation | compartment | EC | gene rule | PMID
3-hydroxybutyryl-CoA epimerase | a 2,3,4-saturated (3R)-3-hydroxyacyl-CoA <-> a 2,3,4-saturated (3S)-3-hydroxyacyl-CoA | cytosol | - | H_akashiwo_Contig1429_4_1 | -
RXN-7836 | a (3E)-3-enoyl-CoA <-> a (2E)-2-enoyl-CoA | cytosol | - | H_akashiwo_Contig266_2_1 | -
(3S)-3-hydroxyacyl-CoA hydro-lyase | a (2E)-2-enoyl-CoA + H2O -> a 2,3,4-saturated (3S)-3-hydroxyacyl-CoA | cytosol | - | (H_akashiwo_Contig199_9_1 and H_akashiwo_Contig134_11_1) or (H_akashiwo_Contig1429_4_1 and H_akashiwo_Contig1429_3_1) or (H_akashiwo_Contig266_2_1) or (H_akashiwo_Contig844_1_1 and H_akashiwo_Contig1429_4_1 and H_akashiwo_Contig1429_3_1) or (H_akashiwo_Contig3012_2_2) or (H_akashiwo_Contig497_6_1) or (H_akashiwo_Contig442_6_1) or (H_akashiwo_Contig442_6_1 and H_akashiwo_Contig3012_2_2 and H_akashiwo_Contig870_6_1 and H_akashiwo_Contig144_1_1) or (H_akashiwo_Contig2757_5_1) or (H_akashiwo_Contig1024_5_1 and H_akashiwo_Contig511_3_1 and H_akashiwo_Contig511_4_1) or (H_akashiwo_Contig45_4_1) or (H_akashiwo_Contig265_10_1) or (H_akashiwo_Contig1429_1_1) or (H_akashiwo_Contig635_18_1) or (H_akashiwo_Contig862_4_1) or (H_akashiwo_Contig497_5_1) | -